Organism: Dioscorea dumetorum
Source: MapMan bin assignment (PLAZA 5.0)

Genes assigned to this bin (2):
- DDU406G0005
- DDU693G0591

MapMan bin: Multi-process regulation > Rop-GTPase regulatory system > RopGEF guanine nucleotide exchange factor activities > exchange factor (DHR2)
Identifier: 27.4.3.2
Parent bin: Multi-process regulation > Rop-GTPase regulatory system > RopGEF guanine nucleotide exchange factor activities
